Organism: Bacterioplanes sanyensis NV9, genome GCF_002237535.1 (Gammaproteobacteria); 1 of 4 orthologous groups of one pathway present.

- FhaC, Two-partner (type Vb) secretion system  protein, HlyB/FhaC/ShlB/HecB family (COG2831): CHH28_RS07880 (WP_094059790.1, 521 aa)
Not found in this genome: TamB (COG2911), Hia (COG5295), EstA (COG5571)

Pathway or system: Type V secretion system.
